Organism: Solanum tuberosum
Source: MapMan bin assignment (Mercator4 v7, UniTato)

Genes assigned to this bin (2):
- Soltu.DM.03G026210
- Soltu.DM.06G026740

MapMan bin: Cell division > cell cycle organisation > chromosome segregation > outer kinetochore KNL1-Mis12-Ndc80 network > NDC80 complex > component *(SPC25)
Identifier: 12.2.3.5.2.3
Parent bin: Cell division > cell cycle organisation > chromosome segregation > outer kinetochore KNL1-Mis12-Ndc80 network > NDC80 complex
